L-phenylalanine biosynthesis in Cellulomonas cellasea DSM 20118

Class: Amino-acid biosynthesis. Proteins placed by automatic annotation (unreviewed entries).

Sub-pathway: phenylpyruvate from prephenate
Step 1 of 1: prephenate dehydratase (EC 4.2.1.51). Genes: pheA (Q760_12540, A0A0A0BB93)
  prephenate + H(+) = 3-phenylpyruvate + CO2 + H2O [RHEA:21648]
